L-threonine degradation via oxydo-reductase pathway in Deinococcus cavernae

Class: Amino-acid degradation. Proteins placed by automatic annotation (unreviewed entries).

Sub-pathway: glycine from L-threonine
Step 1 of 2: L-threonine 3-dehydrogenase (EC 1.1.1.103). Genes: tdh (D3875_04765, A0A418VBI4)
  L-threonine + NAD(+) = (2S)-2-amino-3-oxobutanoate + NADH + H(+) [RHEA:13161]
